Organism: Solanum lycopersicum. Proteins placed by automatic annotation (unreviewed entries).

Sub-pathway: chorismate from D-erythrose 4-phosphate and phosphoenolpyruvate
Step 1 of 7: 3-deoxy-7-phosphoheptulonate synthase (EC 2.5.1.54). Genes: Solyc01g105420.3 (A0A3Q7ESI6), Solyc01g105370.3 (A0A3Q7FB83), LOC544153 (A0A3Q7H097), LOC544152 (A0A3Q7IQZ0)
  D-erythrose 4-phosphate + phosphoenolpyruvate + H2O = 7-phospho-2-dehydro-3-deoxy-D-arabino-heptonate + phosphate [RHEA:14717]
Step 6 of 7: 3-phosphoshikimate 1-carboxyvinyltransferase (EC 2.5.1.19). Genes: LOC543977 (A0A3Q7EKI7), Solyc05g050980.3 (A0A3Q7GLX3)
  3-phosphoshikimate + phosphoenolpyruvate = 5-O-(1-carboxyvinyl)-3-phosphoshikimate + phosphate [RHEA:21256]
Step 7 of 7: chorismate synthase (EC 4.2.3.5). Genes: Solyc04g049350.3 (A0A3Q7G0P1)
  5-O-(1-carboxyvinyl)-3-phosphoshikimate = chorismate + phosphate [RHEA:21020]

Not placed at a step:
Other members. Genes: LOC543548 (O65917), Q7G1G7, Solyc06g084460.3 (A0A3Q7H2B2), Solyc00g050030.2 (A0A494G9F5)

Pathway: chorismate biosynthesis (metabolic intermediate biosynthesis) in Solanum lycopersicum.
